Path2Models BMID000000141783: Chlorocyclohexane and chlorobenzene degradation
Organism: Vibrio sp. (strain Ex25)
7 reactions and 4 genes.
The model assigns no subsystems; reactions are grouped by the KEGG pathway of their KEGG reaction, so a group may be only a fragment of its pathway. Arrows are two-way because the pipeline did not curate directions.

1. 4-carboxymethylenebut-2-en-4-olide lactonohydrolase, EC 3.1.1.45
   H2O + trans-dienelactone <=> H(+) + maleylacetate  (intracellular)
   Genes: VEA_RS22965 [VEA_001605] or MetaCyc_GJJG_4680_MONOMER
   KEGG R06838

2. 4-Carboxymethylenebut-2-en-4-olide lactonohydrolase, EC 3.1.1.45
   H2O + 4-carboxylatomethylenebut-2-en-4-olide <=> H(+) + maleylacetate  (intracellular)
   Genes: VEA_RS22965 [VEA_001605] or MetaCyc_GJJG_4680_MONOMER
   KEGG R03893

3. 4-carboxymethylenebut-2-en-4-olide lactonohydrolase, EC 3.1.1.45
   H2O + 2,5-dichloro-trans-dienelactone <=> H(+) + 2,5-dichloro-4-oxohex-2-enedioate(2-)  (intracellular)
   Genes: VEA_RS22965 [VEA_001605]
   KEGG R06835

4. R05511, EC 3.1.1.45
   H2O + cis-2-chloro-4-carboxylatomethylenebut-2-en-1,4-olide <=> H(+) + 2-chloromaleylacetate  (intracellular)
   Genes: VEA_RS22965 [VEA_001605]
   KEGG R05511

5. Protoanemonin lactonohydrolase, EC 3.1.1.45
   H2O + protoanemonin <=> H(+) + cis-Acetylacrylate  (intracellular)
   Genes: VEA_RS22965 [VEA_001605]
   KEGG R05510

6. 2,3,5-trichlorodienelactone lactonohydrolase, EC 3.1.1.45
   H2O + 2,3,5-Trichlorodienelactone <=> H(+) + 2,3,5-trichloromaleylacetic acid  (intracellular)
   Genes: VEA_RS22965 [VEA_001605]
   KEGG R09136

7. Chloroacetic acid halidohydrolase, EC 3.8.1.10, 3.8.1.2, 3.8.1.3, 3.8.1.9
   H(+) + glycolate + Cl(-) <=> chloroacetate + H2O  (intracellular)
   Genes: MetaCyc_GJJG_368_MONOMER or MetaCyc_GJJG_532_MONOMER
   KEGG R05287